L-serine biosynthesis in Neoundibacterium parvum

Class: Amino-acid biosynthesis. Proteins placed by automatic annotation (unreviewed entries).

Sub-pathway: L-serine from 3-phospho-D-glycerate
Step 2 of 3: phosphoserine transaminase (EC 2.6.1.52). Genes: serC (EJN92_13950, A0A3S9HLN1)
  O-phospho-L-serine + 2-oxoglutarate = 3-phosphooxypyruvate + L-glutamate [RHEA:14329]
  4-(phosphooxy)-L-threonine + 2-oxoglutarate = (R)-3-hydroxy-2-oxo-4-phosphooxybutanoate + L-glutamate [RHEA:16573]
Step 3 of 3: phosphoserine phosphatase (EC 3.1.3.3). Genes: serB (EJN92_17930, A0A3S9HRB5)
  O-phospho-L-serine + H2O = L-serine + phosphate [RHEA:21208]
  O-phospho-D-serine + H2O = D-serine + phosphate [RHEA:24873]
